Alanine, aspartate and glutamate metabolism - Flavobacteriaceae bacterium AU392
KEGG pathway fbq00250
Organism: Flavobacteriaceae bacterium AU392 (Prokaryotes > Bacteria > Bacteroidota > unclassified Flavobacteriaceae)
Genes are placed on KEGG's reference pathway by orthology. The organism may not use every step.
Class: Metabolism > Amino acid metabolism

## Reactions
  L-Glutamate <=> Ammonia + 2-Oxoglutarate. L-Glutamate + NADP+ + H2O <=> 2-Oxoglutarate + Ammonia + NADPH + H+ (R00248, EC 1.4.1.4). Catalysed by glutamate dehydrogenase (NADP+): D1817_02415.
  L-Glutamate => L-Glutamine. ATP + L-Glutamate + Ammonia <=> ADP + Orthophosphate + L-Glutamine (R00253, EC 6.3.1.2). Catalysed by glutamine synthetase: D1817_05340.
  L-Glutamine => Ammonia + L-Glutamate. L-Glutamine + H2O <=> L-Glutamate + Ammonia (R00256, EC 3.5.1.2, 6.3.5.5). Catalysed by glutaminase: D1817_09790; carbamoyl-phosphate synthase large subunit: D1817_07215; carbamoyl-phosphate synthase small subunit: D1817_04940.
  L-Glutamine => Carbamoyl phosphate. 2 ATP + L-Glutamine + HCO3- + H2O <=> 2 ADP + Orthophosphate + L-Glutamate + Carbamoyl phosphate (R00575, EC 6.3.5.5). Catalysed by carbamoyl-phosphate synthase large subunit: D1817_07215; carbamoyl-phosphate synthase small subunit: D1817_04940.
  2-Oxoglutaramate => 2-Oxoglutarate. 2-Oxoglutaramate + H2O <=> 2-Oxoglutarate + Ammonia (R00269, EC 3.5.1.3). Catalysed by omega-amidase: D1817_00600.
  L-Glutamine => D-Glucosamine 6-phosphate. L-Glutamine + D-Fructose 6-phosphate <=> L-Glutamate + D-Glucosamine 6-phosphate (R00768, EC 2.6.1.16). Catalysed by glutamine---fructose-6-phosphate transaminase (isomerizing): glmS (D1817_02565).
  L-Glutamine => 5-Phosphoribosylamine. 5-Phosphoribosylamine + Diphosphate + L-Glutamate <=> L-Glutamine + 5-Phospho-alpha-D-ribose 1-diphosphate + H2O (R01072, EC 2.4.2.14). Catalysed by amidophosphoribosyltransferase: D1817_02165.
  (S)-1-Pyrroline-5-carboxylate <=> L-Glutamate. (S)-1-Pyrroline-5-carboxylate + NAD+ + 2 H2O <=> L-Glutamate + NADH + H+ (R00707, EC 1.2.1.88). Catalysed by 1-pyrroline-5-carboxylate dehydrogenase: pruA (D1817_12765).
  (S)-1-Pyrroline-5-carboxylate <=> L-Glutamate. (S)-1-Pyrroline-5-carboxylate + NADP+ + 2 H2O <=> L-Glutamate + NADPH + H+ (R00708, EC 1.2.1.88). Catalysed by 1-pyrroline-5-carboxylate dehydrogenase: pruA.
  Pyruvate => L-Alanine. L-Alanine + NAD+ + H2O <=> Pyruvate + Ammonia + NADH + H+ (R00396, EC 1.4.1.1). Catalysed by alanine dehydrogenase: D1817_08805.
  L-Alanine => Pyruvate. L-Alanine + Glyoxylate <=> Pyruvate + Glycine (R00369, EC 2.6.1.44). Catalysed by alanine-glyoxylate transaminase / serine-glyoxylate transaminase / serine-pyruvate transaminase: D1817_10135.
  2-Oxosuccinamate => Oxaloacetate. 2-Oxosuccinamate + H2O <=> Oxaloacetate + Ammonia (R00348, EC 3.5.1.3). Catalysed by omega-amidase: D1817_00600.
  L-Aspartate <=> Oxaloacetate. L-Aspartate + 2-Oxoglutarate <=> Oxaloacetate + L-Glutamate (R00355, EC 2.6.1.1). Catalysed by aspartate aminotransferase: D1817_03875, D1817_12475, D1817_13605.
  L-Asparagine => L-Aspartate. L-Asparagine + H2O <=> L-Aspartate + Ammonia (R00485, EC 3.5.1.1). Catalysed by L-asparaginase: D1817_02990.
  L-Aspartate <=> L-Asparagine. ATP + L-Aspartate + L-Glutamine + H2O <=> AMP + Diphosphate + L-Asparagine + L-Glutamate (R00578, EC 6.3.5.4). Catalysed by asparagine synthase (glutamine-hydrolysing): D1817_05100.
  L-Aspartate => N6-(1,2-Dicarboxyethyl)-AMP. GTP + IMP + L-Aspartate <=> GDP + Orthophosphate + N6-(1,2-Dicarboxyethyl)-AMP (R01135, EC 6.3.4.4). Catalysed by adenylosuccinate synthase: D1817_06370.
  N6-(1,2-Dicarboxyethyl)-AMP => Fumarate. N6-(1,2-Dicarboxyethyl)-AMP <=> Fumarate + AMP (R01083, EC 4.3.2.2). Catalysed by adenylosuccinate lyase: D1817_07335.
  L-Aspartate => N-Carbamoyl-L-aspartate. Carbamoyl phosphate + L-Aspartate <=> Orthophosphate + N-Carbamoyl-L-aspartate (R01397, EC 2.1.3.2). Catalysed by aspartate carbamoyltransferase catalytic subunit: D1817_09980.
  L-Aspartate => N-(L-Arginino)succinate. ATP + L-Citrulline + L-Aspartate <=> AMP + Diphosphate + N-(L-Arginino)succinate (R01954, EC 6.3.4.5). Catalysed by argininosuccinate synthase: D1817_14785.
  N-(L-Arginino)succinate => Fumarate. N-(L-Arginino)succinate <=> Fumarate + L-Arginine (R01086, EC 4.3.2.1). Catalysed by argininosuccinate lyase: argH (D1817_14755).
